EMBL GEMs Halotalea alkalilenta IHB B 13600: Amino acids and related molecules
Organism: Halotalea alkalilenta IHB B 13600
4 reactions and 2 genes.
The model file names no subsystems; reactions are grouped by the subsystem or pathway that their identifiers have in BiGG, VMH, KEGG or MetaCyc, so a group may be only a fragment of its pathway.

- Reduced glutathione + H2O <=> Cys-Gly + L-Glutamate in the extracellular space. Gamma glutamyltransferase (EC 3.4.19, 3.4.19.13), encoded by WP_064124321.1.
- L-Glutamate + 3-(Imidazol-4-yl)-2-oxopropyl phosphate => 2-Oxoglutarate + H+ + L-Histidinol phosphate in the cytosol. Histidinol phosphate transaminase (EC 2.6.1.9), encoded by WP_064121680.1.
- CoA + NAD+ + S Methylmalonate semialdehyde => CO2 + NADH + Propanoyl-CoA in the cytosol. Methylmalonate semialdehyde dehydrogenase  acylating, no gene assigned.
- H2O + S-Ribosyl-L-homocysteine => L-Homocysteine + D-Ribose in the cytosol. 5 deoxyribos 5 ylhomocysteinase (EC 4.4.1.21), no gene assigned.

Genes: WP_064124321.1, WP_064121680.1